A KEGG organism pathway
Organism: Faecalibacillus intestinalis (Prokaryotes > Bacteria > other Bacillota > Faecalibacillus)
Derived from the reference map by orthology, which does not show that the pathway is active here.

[Reaction sequence 1]
Step 1: L-Serine => O-Acetyl-L-serine. L-Serine + Acetyl-CoA <=> O-Acetyl-L-serine + CoA (R00586, EC 2.3.1.30). Catalysed by serine O-acetyltransferase: Fi14EGH31_06750, Fi14EGH31_22570.
Step 2: O-Acetyl-L-serine + Hydrogen sulfide => L-Cysteine. O-Acetyl-L-serine + Hydrogen sulfide <=> L-Cysteine + Acetate (R00897, EC 2.5.1.47). Catalysed by cysteine synthase: Fi14EGH31_22560, Fi14EGH31_23270.

[Further reactions]
  3'-Phosphoadenylyl sulfate => Adenylyl sulfate. 3'-Phosphoadenylyl sulfate + H2O <=> Adenylyl sulfate + Orthophosphate (R00508, EC 3.1.3.7). Catalysed by bifunctional oligoribonuclease and PAP phosphatase NrnA: Fi14EGH31_15830.
  Thiosulfate => Sulfite. Thiosulfate + Cyanide ion <=> Sulfite + Thiocyanate (R01931, EC 2.8.1.1). Catalysed by thiosulfate sulfurtransferase: Fi14EGH31_04560.
  L-Homoserine => O-Succinyl-L-homoserine. Succinyl-CoA + L-Homoserine <=> CoA + O-Succinyl-L-homoserine (R01777, EC 2.3.1.46). Catalysed by homoserine O-succinyltransferase/O-acetyltransferase: metA (Fi14EGH31_19560).

Name of this pathway: Sulfur metabolism - Faecalibacillus intestinalis
KEGG pathway fit00920
Class: Metabolism > Energy metabolism

[Modules complete in this genome]
  Cysteine biosynthesis, serine => cysteine (M00021)
